A KEGG organism pathway
Organism: Sphingomonas sabuli (Prokaryotes > Bacteria > Alphaproteobacteria > Sphingomonas)
Projected from a reference pathway through KEGG orthologs, so not all of it need apply to this organism.
Only part of this genome's gene assignments is listed here.

## Reactions
* Daidzin => Daidzein. Daidzin + H2O <=> Daidzein + beta-D-Glucose (R13051, EC 3.2.1.21). Catalysed by beta-glucosidase: H8M03_07345.
* Genistin => Genistein. Genistin + H2O <=> Genistein + beta-D-Glucose (R13052, EC 3.2.1.21). Catalysed by beta-glucosidase: H8M03_07345.
* Isoquercitrin => Quercetin. Isoquercitrin + H2O <=> Quercetin + beta-D-Glucose (R13065, EC 3.2.1.21). Catalysed by beta-glucosidase: H8M03_07345.
* Naringenin 7-O-beta-D-glucoside => Naringenin. Naringenin 7-O-beta-D-glucoside + H2O <=> Naringenin + beta-D-Glucose (R13081, EC 3.2.1.21). Catalysed by beta-glucosidase: H8M03_07345.

This pathway is Degradation of flavonoids - Sphingomonas sabuli.
KEGG pathway ssau00946
Class: Metabolism > Biosynthesis of other secondary metabolites
